AGORA2 Blautia luti ERR1022471: Nucleotide interconversion
Organism: Blautia luti ERR1022471
41 reactions and 39 genes.

1. Adenylate Kinase (ADK1), EC 2.7.4.3
   AMP + ATP ⇌ 2 ADP  (cytosol)
   Genes: ERR1022471.contigs.RAST.CDS.1299

2. Adenylate Cyclase (ADNCYC), EC 4.6.1.1
   ATP → 3,5-cyclic AMP(1-) + Diphosphate  (cytosol)
   Genes: (ERR1022471.contigs.RAST.CDS.3048 or ERR1022471.contigs.RAST.CDS.2002) or (ERR1022471.contigs.RAST.CDS.2002 or ERR1022471.contigs.RAST.CDS.3048)

3. ADPribose Diphosphatase (ADPRDP), EC 3.6.1.13
   ADPribose + H2O → AMP + 2 H+ + alpha-D-Ribose 5-phosphate  (cytosol)
   Genes: ERR1022471.contigs.RAST.CDS.4128

4. Adenylosuccinate Synthase (ADSS), EC 6.3.4.4
   L-aspartate + GTP + IMP → N6-(1,2-Dicarboxyethyl)-AMP + GDP + 2 H+ + phosphate  (cytosol)
   Genes: ERR1022471.contigs.RAST.CDS.1657

5. 3, 5-Bisphosphate Nucleotidase (BPNT), EC 3.1.3.7, 3.1.3.97
   H2O + adenosine 3,5-bismonophosphate(4-) → AMP + phosphate  (cytosol)

6. ATPcytidine 5-Phosphotransferase (CYTDK1), EC 2.7.1.213, 2.7.1.48
   ATP + Cytidine → ADP + CMP + H+  (cytosol)
   Genes: ERR1022471.contigs.RAST.CDS.1777

7. cytidine kinase (GTP) (CYTDK2), EC 2.7.1.213, 2.7.1.48
   Cytidine + GTP → CMP + GDP + H+  (cytosol)
   Genes: ERR1022471.contigs.RAST.CDS.1777

8. ITPcytidine 5-phosphotransferase (CYTDK3), EC 2.7.4.14
   Cytidine + ITP(3-) → CMP + H+ + IDP(3-)  (cytosol)
   Genes: ERR1022471.contigs.RAST.CDS.1223 or ERR1022471.contigs.RAST.CDS.3837 or ERR1022471.contigs.RAST.CDS.3426 or ERR1022471.contigs.RAST.CDS.2087 or ERR1022471.contigs.RAST.CDS.1164 or ERR1022471.contigs.RAST.CDS.2356 or ERR1022471.contigs.RAST.CDS.3341 or ERR1022471.contigs.RAST.CDS.2129 or ERR1022471.contigs.RAST.CDS.4187 or ERR1022471.contigs.RAST.CDS.1756

9. Cytidylate Kinase (CMP) (CYTK1), EC 2.7.4.14, 2.7.4.25
   ATP + CMP ⇌ ADP + CDP  (cytosol)
   Genes: ERR1022471.contigs.RAST.CDS.4187 or ERR1022471.contigs.RAST.CDS.1756 or ERR1022471.contigs.RAST.CDS.2129 or ERR1022471.contigs.RAST.CDS.3341 or ERR1022471.contigs.RAST.CDS.2087 or ERR1022471.contigs.RAST.CDS.1164 or ERR1022471.contigs.RAST.CDS.2356 or ERR1022471.contigs.RAST.CDS.1223 or ERR1022471.contigs.RAST.CDS.3837 or ERR1022471.contigs.RAST.CDS.3426

10. Cytidylate Kinase (dCMP) (CYTK2), EC 2.7.4.13, 2.7.4.14, 2.7.4.25
   ATP + dCMP ⇌ ADP + dCDP  (cytosol)
   Genes: ERR1022471.contigs.RAST.CDS.2087 or ERR1022471.contigs.RAST.CDS.1164 or ERR1022471.contigs.RAST.CDS.2356 or ERR1022471.contigs.RAST.CDS.1223 or ERR1022471.contigs.RAST.CDS.3837 or ERR1022471.contigs.RAST.CDS.3426 or ERR1022471.contigs.RAST.CDS.4187 or ERR1022471.contigs.RAST.CDS.1756 or ERR1022471.contigs.RAST.CDS.2129 or ERR1022471.contigs.RAST.CDS.3341

11. Deoxyguanylate Kinase (dGMP:ATP) (DGK1), EC 2.7.4.12, 2.7.4.13, 2.7.4.8
   ATP + dGMP ⇌ ADP + dGDP  (cytosol)
   Genes: ERR1022471.contigs.RAST.CDS.2712 or ERR1022471.contigs.RAST.CDS.4025 or ERR1022471.contigs.RAST.CDS.377

12. Deoxyuridine Phosphorylase (DURIPP), EC 2.4.2.1, 2.4.2.2, 2.4.2.3, 2.4.2.4
   Deoxyuridine + phosphate ⇌ 2-Deoxy-D-ribose 1-phosphate + uracil  (cytosol)
   Genes: ERR1022471.contigs.RAST.CDS.320

13. IMP Dehydrogenase (IMPD), EC 1.1.1.205
   H2O + IMP + NAD+ → H+ + NADH + Xanthosine 5-phosphate  (cytosol)
   Genes: ERR1022471.contigs.RAST.CDS.2952 or ERR1022471.contigs.RAST.CDS.3773

14. GMP Synthase (GMPS2), EC 6.3.5.2
   ATP + L-glutamine + H2O + Xanthosine 5-phosphate → AMP + L-glutamate + GMP + 2 H+ + Diphosphate  (cytosol)
   Genes: ERR1022471.contigs.RAST.CDS.3553

15. Guanylate Kinase (GMP:ATP) (GK1), EC 2.7.4.8
   ATP + GMP ⇌ ADP + GDP  (cytosol)
   Genes: ERR1022471.contigs.RAST.CDS.4025 or ERR1022471.contigs.RAST.CDS.377 or ERR1022471.contigs.RAST.CDS.2712

16. guanylate kinase (GMPdATP) (GK2), EC 2.7.4.8
   dATP + GMP ⇌ dADP + GDP  (cytosol)
   Genes: ERR1022471.contigs.RAST.CDS.2712 or ERR1022471.contigs.RAST.CDS.4025 or ERR1022471.contigs.RAST.CDS.377

17. ATP:AMP Phosphotransferase Ec:2.7.4.11 (r0345)
   ATP + dAMP(2-) ⇌ ADP + dADP  (cytosol)
   Genes: ERR1022471.contigs.RAST.CDS.1299

18. 5-Nucleotidase (GMP) (NTD9), EC 3.1.3.5
   GMP + H2O → Guanosine + phosphate  (cytosol)
   Genes: ERR1022471.contigs.RAST.CDS.413

19. 5-Nucleotidase (XMP) (NTD10), EC 3.1.3.5
   H2O + Xanthosine 5-phosphate → phosphate + xanthosine  (cytosol)
   Genes: ERR1022471.contigs.RAST.CDS.413

20. Purine-Nucleoside Phosphorylase (Xanthosine) (PUNP7), EC 2.4.2.-, 2.4.2.1
   phosphate + xanthosine ⇌ alpha-D-Ribose 1-phosphate + Xanthine  (cytosol)
   Genes: ERR1022471.contigs.RAST.CDS.320

21. Purine-Nucleoside Phosphorylase (Adenosine) (PUNP1), EC 2.4.2.1
   Adenosine + phosphate ⇌ Adenine + alpha-D-Ribose 1-phosphate  (cytosol)
   Genes: ERR1022471.contigs.RAST.CDS.320

22. adenine deaminase (ADD), EC 3.5.4.2
   Adenine + H2O + H+ → Hypoxanthine + Ammonium  (cytosol)
   Genes: ERR1022471.contigs.RAST.CDS.1832

23. hypoxanthine dehydrogenase (HXAND), EC 1.17.1.4
   H2O + Hypoxanthine + NAD+ → H+ + NADH + Xanthine  (cytosol)
   Genes: (ERR1022471.contigs.RAST.CDS.4139 or ERR1022471.contigs.RAST.CDS.1790 or ERR1022471.contigs.RAST.CDS.4137) or (ERR1022471.contigs.RAST.CDS.4136 or ERR1022471.contigs.RAST.CDS.4186) or ERR1022471.contigs.RAST.CDS.4135

24. Nucleoside-Diphosphate Kinase (ATP:GDP) (NDPK1), EC 2.7.4.6
   ATP + GDP ⇌ ADP + GTP  (cytosol)

25. Nucleoside-Diphosphate Kinase (ATP:UDP) (NDPK2), EC 2.7.4.6
   ATP + UDP ⇌ ADP + UTP  (cytosol)

26. CTP Synthase (NH3) (CTPS1), EC 6.3.4.2
   ATP + Ammonium + UTP → ADP + CTP + 2 H+ + phosphate  (cytosol)
   Genes: ERR1022471.contigs.RAST.CDS.777

27. ribonucleoside-triphosphate reductase (CTP) (RNTR3), EC 1.17.4.2
   CTP + Reduced thioredoxin → dCTP + H2O + Oxidized thioredoxin  (cytosol)
   Genes: ERR1022471.contigs.RAST.CDS.2763 or ERR1022471.contigs.RAST.CDS.3776 or ERR1022471.contigs.RAST.CDS.3756

28. UTPcytidine 5-phosphotransferase (CYTDK4), EC 2.7.1.48
   Cytidine + UTP → CMP + H+ + UDP  (cytosol)
   Genes: ERR1022471.contigs.RAST.CDS.1777

29. ribonucleoside-triphosphate reductase (UTP) (RNTR4), EC 1.17.4.2
   Reduced thioredoxin + UTP → dUTP + H2O + Oxidized thioredoxin  (cytosol)
   Genes: ERR1022471.contigs.RAST.CDS.3756 or ERR1022471.contigs.RAST.CDS.3776 or ERR1022471.contigs.RAST.CDS.2763

30. 5-Nucleotidase (dAMP) (NTD6), EC 3.1.3.5, 3.1.3.89
   dAMP(2-) + H2O → 2-deoxyadenosine + phosphate  (cytosol)
   Genes: ERR1022471.contigs.RAST.CDS.413

31. 5-Nucleotidase (AMP) (NTD7), EC 3.1.3.5
   AMP + H2O → Adenosine + phosphate  (cytosol)
   Genes: ERR1022471.contigs.RAST.CDS.413

32. 5-Nucleotidase (dGMP) (NTD8), EC 3.1.3.5, 3.1.3.89
   dGMP + H2O → Deoxyguanosine + phosphate  (cytosol)
   Genes: ERR1022471.contigs.RAST.CDS.413

33. ribonucleoside-triphosphate reductase (ATP) (RNTR1), EC 1.17.4.2
   ATP + Reduced thioredoxin → dATP + H2O + Oxidized thioredoxin  (cytosol)
   Genes: ERR1022471.contigs.RAST.CDS.3756 or ERR1022471.contigs.RAST.CDS.2763 or ERR1022471.contigs.RAST.CDS.3776

34. ribonucleoside-triphosphate reductase (GTP) (RNTR2), EC 1.17.4.2
   GTP + Reduced thioredoxin → dGTP + H2O + Oxidized thioredoxin  (cytosol)
   Genes: ERR1022471.contigs.RAST.CDS.3756 or ERR1022471.contigs.RAST.CDS.3776 or ERR1022471.contigs.RAST.CDS.2763

35. Nucleoside triphosphate tripolyhydrolase (NTPTP1), EC 3.1.5.1
   dGTP + H2O → Deoxyguanosine + triphosphate(5-)  (cytosol)
   Genes: ERR1022471.contigs.RAST.CDS.1772

36. adenylate kinase (Inorganic triphosphate) (ADK2), EC 2.7.4.3
   AMP + triphosphate(5-) ⇌ ADP + Diphosphate  (cytosol)
   Genes: ERR1022471.contigs.RAST.CDS.1299

37. Sulfate Adenylyltransferase (SADT), EC 2.7.7.4
   ATP + H+ + sulfate → 5-adenylyl sulfate(2-) + Diphosphate  (cytosol)
   Genes: ERR1022471.contigs.RAST.CDS.2552 or ERR1022471.contigs.RAST.CDS.2551

38. Thymidylate Synthase (TMDS), EC 2.1.1.45
   dUMP + 5,10-Methylenetetrahydrofolate → 7,8-Dihydrofolate + dTMP  (cytosol)
   Genes: ERR1022471.contigs.RAST.CDS.2933

39. DTMP Kinase (DTMPK), EC 2.7.4.12, 2.7.4.13, 2.7.4.9
   ATP + dTMP → ADP + dTDP  (cytosol)

40. Nucleoside-Diphosphate Kinase (ATP:dTDP) (NDPK4), EC 2.7.4.6
   ATP + dTDP ⇌ ADP + dTTP  (cytosol)

41. UMP Kinase (UMPK), EC 2.7.4.14, 2.7.4.22, 2.7.4.4
   ATP + UMP ⇌ ADP + UDP  (cytosol)

Genes: ERR1022471.contigs.RAST.CDS.1832, ERR1022471.contigs.RAST.CDS.1299, ERR1022471.contigs.RAST.CDS.3048, ERR1022471.contigs.RAST.CDS.2002, ERR1022471.contigs.RAST.CDS.4128, ERR1022471.contigs.RAST.CDS.1657, ERR1022471.contigs.RAST.CDS.777, ERR1022471.contigs.RAST.CDS.1777, ERR1022471.contigs.RAST.CDS.1223, ERR1022471.contigs.RAST.CDS.3837, ERR1022471.contigs.RAST.CDS.3426, ERR1022471.contigs.RAST.CDS.2087, ERR1022471.contigs.RAST.CDS.1164, ERR1022471.contigs.RAST.CDS.2356, ERR1022471.contigs.RAST.CDS.3341, ERR1022471.contigs.RAST.CDS.2129, ERR1022471.contigs.RAST.CDS.4187, ERR1022471.contigs.RAST.CDS.1756, ERR1022471.contigs.RAST.CDS.2712, ERR1022471.contigs.RAST.CDS.4025, ERR1022471.contigs.RAST.CDS.377, ERR1022471.contigs.RAST.CDS.320, ERR1022471.contigs.RAST.CDS.3553, ERR1022471.contigs.RAST.CDS.4139, ERR1022471.contigs.RAST.CDS.1790, ERR1022471.contigs.RAST.CDS.4137, ERR1022471.contigs.RAST.CDS.4136, ERR1022471.contigs.RAST.CDS.4186, ERR1022471.contigs.RAST.CDS.4135, ERR1022471.contigs.RAST.CDS.2952, ERR1022471.contigs.RAST.CDS.3773, ERR1022471.contigs.RAST.CDS.413, ERR1022471.contigs.RAST.CDS.1772, ERR1022471.contigs.RAST.CDS.3756, ERR1022471.contigs.RAST.CDS.2763, ERR1022471.contigs.RAST.CDS.3776, ERR1022471.contigs.RAST.CDS.2552, ERR1022471.contigs.RAST.CDS.2551, ERR1022471.contigs.RAST.CDS.2933